Pathway: Oxidative phosphorylation - Vagococcus zengguangii
KEGG pathway vao00190
Organism: Vagococcus zengguangii (Prokaryotes > Bacteria > Bacilli > Vagococcus)
Genes are placed on KEGG's reference pathway by orthology. The organism may not use every step.
Only part of this genome's gene assignments is listed here.
Class: Metabolism > Energy metabolism

Genes:
  cydB (FA707_00955): cytochrome bd ubiquinol oxidase subunit II [K00426; EC 7.1.1.7]
  atpB (FA707_03960): F-type H+-transporting ATPase subunit a [K02108]
  atpF (FA707_03970): F-type H+-transporting ATPase subunit b [K02109]
  atpE (FA707_03965): F-type H+-transporting ATPase subunit c [K02110]
  atpD (FA707_03990): F-type H+/Na+-transporting ATPase subunit beta [K02112; EC 7.1.2.2, 7.2.2.1]
  FA707_02820: V-type ATP synthase subunit B [K02118]
  ppaX (FA707_04235): pyrophosphatase PpaX [K06019; EC 3.6.1.1]

Modules complete in this genome:
  F-type ATPase, prokaryotes and chloroplasts (M00157)
  V/A-type ATPase, prokaryotes (M00159)
